Charcot-Marie-tooth disease axonal type 2LL
Mus musculus, Rat Genome Database disease ontology annotations

A Charcot-Marie-Tooth disease type 2 characterized by childhood-onset progressive gait difficulties, distal muscle weakness and atrophy, and areflexia that has material basis in compound heterozygous mutation in the DARS2 gene, encoding mitochondrial aspartyl-tRNA synthetase, on chromosome 1q25.

Identifier: DOID:0070839
Synonyms: CMT2LL
Parent terms: is a Charcot-Marie-Tooth disease type 2; is a autosomal recessive disease
Evidence codes: ISO sequence orthology

Genes annotated directly (1):
- Dars2 (aspartyl-tRNA synthetase 2 (mitochondrial)): ISO from OMIM; ISO from ClinVar PMID:28492532
